# Biotin metabolism - Thermobispora bispora
KEGG pathway tbi00780
Organism: Thermobispora bispora (Prokaryotes > Bacteria > Actinomycetota > Thermobispora)
The steps and any description are KEGG's general ones. This genome's genes are matched to them by orthology.
Class: Metabolism > Metabolism of cofactors and vitamins

Reactions
- Malonyl-[acp] methyl ester => 3-Ketoglutaryl-[acp] methyl ester. Malonyl-[acp] methyl ester + Malonyl-[acyl-carrier protein] <=> 3-Ketoglutaryl-[acp] methyl ester + CO2 + Acyl-carrier protein (R10115, EC 2.3.1.179). Catalysed by 3-oxoacyl-[acyl-carrier-protein] synthase II: Tbis_2372.
- 3-Ketoglutaryl-[acp] methyl ester => 3-Hydroxyglutaryl-[acp] methyl ester. 3-Ketoglutaryl-[acp] methyl ester + NADPH + H+ <=> 3-Hydroxyglutaryl-[acp] methyl ester + NADP+ (R10116, EC 1.1.1.100). Catalysed by 3-oxoacyl-[acyl-carrier protein] reductase: Tbis_1017, Tbis_2524, Tbis_3519.
- Glutaryl-[acp] methyl ester => 3-Ketopimeloyl-[acp] methyl ester. Glutaryl-[acp] methyl ester + Malonyl-[acyl-carrier protein] <=> 3-Ketopimeloyl-[acp] methyl ester + CO2 + Acyl-carrier protein (R10119, EC 2.3.1.179). Catalysed by 3-oxoacyl-[acyl-carrier-protein] synthase II: Tbis_2372.
- 3-Ketopimeloyl-[acp] methyl ester => 3-Hydroxypimeloyl-[acp] methyl ester. 3-Ketopimeloyl-[acp] methyl ester + NADPH + H+ <=> 3-Hydroxypimeloyl-[acp] methyl ester + NADP+ (R10120, EC 1.1.1.100). Catalysed by 3-oxoacyl-[acyl-carrier protein] reductase: Tbis_1017, Tbis_2524, Tbis_3519.
- Biotin => Biotinyl-5'-AMP. ATP + Biotin <=> Diphosphate + Biotinyl-5'-AMP (R01074, EC 6.3.4.15). Catalysed by BirA family transcriptional regulator, biotin operon repressor / biotin---[acetyl-CoA-carboxylase] ligase: Tbis_0702.
- Biotinyl-5'-AMP => Holo-[carboxylase]. Biotinyl-5'-AMP + Apo-[carboxylase] <=> AMP + Holo-[carboxylase] (R05145, EC 6.3.4.15). Catalysed by BirA family transcriptional regulator, biotin operon repressor / biotin---[acetyl-CoA-carboxylase] ligase: Tbis_0702.
